XMP biosynthesis via salvage pathway in Acerihabitans arboris

Class: Purine metabolism. Proteins placed by automatic annotation (unreviewed entries).

Sub-pathway: XMP from xanthine
Step 1 of 1: xanthine phosphoribosyltransferase (EC 2.4.2.22); hypoxanthine phosphoribosyltransferase (EC 2.4.2.8). Genes: gpt (GRH90_19445, A0A845SID4)
  XMP + diphosphate = xanthine + 5-phospho-alpha-D-ribose 1-diphosphate [RHEA:10800]
  GMP + diphosphate = guanine + 5-phospho-alpha-D-ribose 1-diphosphate [RHEA:25424]
  IMP + diphosphate = hypoxanthine + 5-phospho-alpha-D-ribose 1-diphosphate [RHEA:17973]
